UDP-N-acetyl-alpha-D-glucosamine biosynthesis in Chiayiivirga flava

Class: Nucleotide-sugar biosynthesis. Proteins placed by automatic annotation (unreviewed entries).

Sub-pathway: UDP-N-acetyl-alpha-D-glucosamine from N-acetyl-alpha-D-glucosamine 1-phosphate
Step 1 of 1: UDP-N-acetylglucosamine diphosphorylase (EC 2.7.7.23); glucosamine-1-phosphate N-acetyltransferase (EC 2.3.1.157). Genes: glmU (HNQ52_003151, A0A7W8D7X9)
  N-acetyl-alpha-D-glucosamine 1-phosphate + UTP + H(+) = UDP-N-acetyl-alpha-D-glucosamine + diphosphate [RHEA:13509]
  alpha-D-glucosamine 1-phosphate + acetyl-CoA = N-acetyl-alpha-D-glucosamine 1-phosphate + CoA + H(+) [RHEA:13725]
